One subsystem of EMBL GEMs Paracoccus sanguinis DSM 29303, a genome-scale metabolic model of Paracoccus sanguinis DSM 29303: 21 reactions and 24 genes.
The model file names no subsystems; reactions are grouped by the subsystem or pathway that their identifiers have in BiGG, VMH, KEGG or MetaCyc, so a group may be only a fragment of its pathway.

1. 3-deoxy-D-arabino-heptulosonate 7-phosphate synthetase, EC 2.5.1.54
   D-Erythrose 4-phosphate + H2O + Phosphoenolpyruvate -> 2-Dehydro-3-deoxy-D-arabino-heptonate 7-phosphate + Phosphate  (cytosol)
   Genes: WP_052176163.1

2. 3-dehydroquinate synthase, EC 4.2.3.4
   2-Dehydro-3-deoxy-D-arabino-heptonate 7-phosphate -> 3-Dehydroquinate + Phosphate  (cytosol)
   Genes: WP_036734574.1

3. 3-dehydroquinate dehydratase, irreversible, EC 4.2.1.10
   3-Dehydroquinate -> 3-Dehydroshikimate + H2O  (cytosol)
   Genes: WP_036735916.1

4. Shikimate dehydrogenase, EC 1.1.1.282
   3-Dehydroshikimate + H+ + NADPH <-> NADP+ + Shikimate  (cytosol)
   Genes: WP_036733300.1 or WP_081969166.1

5. Shikimate kinase, EC 2.7.1.71
   ATP + Shikimate -> ADP + H+ + Shikimate 5-phosphate  (cytosol)
   Genes: WP_036734582.1

6. 3-phosphoshikimate 1-carboxyvinyltransferase, EC 2.5.1.19
   Phosphoenolpyruvate + Shikimate 5-phosphate <-> 5-O-(1-Carboxyvinyl)-3-phosphoshikimate + Phosphate  (cytosol)
   Genes: WP_036736066.1

7. Chorismate synthase, EC 4.2.3.5
   5-O-(1-Carboxyvinyl)-3-phosphoshikimate -> Chorismate + Phosphate  (cytosol)
   Genes: WP_036731183.1

8. Anthranilate synthase, EC 4.1.3.27
   Chorismate + L-Glutamine -> Anthranilate + L-Glutamate + H+ + Pyruvate  (cytosol)
   Genes: WP_036736985.1 or (WP_036736383.1 and WP_036736985.1)

9. Anthranilate phosphoribosyltransferase, EC 2.4.2.18
   Anthranilate + 5-Phospho-alpha-D-ribose 1-diphosphate -> Diphosphate + N-(5-Phospho-D-ribosyl)anthranilate  (cytosol)
   Genes: WP_036736983.1 or WP_036736985.1

10. Phosphoribosylanthranilate isomerase (irreversible), EC 5.3.1.24
   N-(5-Phospho-D-ribosyl)anthranilate -> 1-(2-Carboxyphenylamino)-1-deoxy-D-ribulose 5-phosphate  (cytosol)
   Genes: WP_036731129.1

11. Indole-3-glycerol-phosphate synthase, EC 4.1.1.48
   1-(2-Carboxyphenylamino)-1-deoxy-D-ribulose 5-phosphate + H+ -> C'-(3-Indolyl)-glycerol 3-phosphate + CO2 + H2O  (cytosol)
   Genes: WP_036736117.1

12. Tryptophan synthase (indoleglycerol phosphate), EC 4.2.1.20
   C'-(3-Indolyl)-glycerol 3-phosphate + L-Serine -> Glyceraldehyde 3-phosphate + H2O + L-Tryptophan  (cytosol)
   Genes: WP_036731133.1 and WP_052176331.1

13. Tryptophan synthase (indoleglycerol phosphate), EC 4.2.1.20
   C'-(3-Indolyl)-glycerol 3-phosphate -> Glyceraldehyde 3-phosphate + Indole  (cytosol)
   Genes: WP_052176331.1

14. Tryptophan synthase (indole), EC 4.2.1.20
   Indole + L-Serine -> H2O + L-Tryptophan  (cytosol)
   Genes: WP_036731133.1

15. Phenylalanine transaminase, EC 2.6.1.9
   2-Oxoglutarate + L-Phenylalanine <-> L-Glutamate + Phenylpyruvate  (cytosol)
   Genes: WP_036703566.1 or WP_036735306.1 or WP_036735691.1 or WP_036736098.1 or WP_052176135.1 or WP_052176634.1

16. Tyrosine transaminase, EC 2.6.1.1, 2.6.1.5, 2.6.1.57
   2-Oxoglutarate + L-Tyrosine <-> 3-(4-Hydroxyphenyl)pyruvate + L-Glutamate  (cytosol)
   Genes: WP_036703566.1 or WP_036735306.1 or WP_036736098.1 or WP_052176135.1 or WP_052176634.1

17. Indolepyruvate ferredoxin oxidoreductase (phenylpyvurate)
   CoA + Phenylpyruvate + Ferredoxin (oxidized form 4:2) <-> CO2 + H+ + Phenylacetyl-CoA + Ferredoxin (reduced form 4:2)  (cytosol)

18. Chorismate mutase, EC 5.4.99.5
   Chorismate -> Prephenate  (cytosol)
   Genes: WP_036735386.1

19. Prephenate dehydrogenase, EC 1.3.1.12
   NAD+ + Prephenate -> 3-(4-Hydroxyphenyl)pyruvate + CO2 + NADH  (cytosol)
   Genes: WP_036707417.1 or WP_036735386.1 or WP_036736066.1

20. Prephenate dehydratase, EC 4.2.1.91
   H+ + Prephenate -> CO2 + H2O + Phenylpyruvate  (cytosol)
   Genes: WP_083388374.1

21. Indole 3 pyruvate decarboxylase, EC 4.1.1.74
   H+ + Indolepyruvate <-> CO2 + Indole 3 acetaldehyde  (cytosol)

Genes: WP_036736983.1, WP_036736985.1, WP_036736383.1, WP_036735386.1, WP_036731183.1, WP_052176163.1, WP_036734574.1, WP_036735916.1, WP_036736117.1, WP_036703566.1, WP_036735306.1, WP_036735691.1, WP_036736098.1, WP_052176135.1, WP_052176634.1, WP_036707417.1, WP_036736066.1, WP_083388374.1, WP_036731129.1, WP_036733300.1, WP_081969166.1, WP_036734582.1, WP_036731133.1, WP_052176331.1

Subsystem: Tyrosine, Tryptophan, and Phenylalanine Metabolism